A KEGG organism pathway
Organism: Sneathia vaginalis (Prokaryotes > Bacteria > Fusobacteriota > Sneathia)
Projected from a reference pathway through KEGG orthologs, so not all of it need apply to this organism.

## Reactions
- L-Aspartate => 4-Phospho-L-aspartate. ATP + L-Aspartate <=> ADP + 4-Phospho-L-aspartate (R00480, EC 2.7.2.4). Catalysed by aspartate kinase: VC03_01440.
- Pyruvate + L-Aspartate 4-semialdehyde => (2S,4S)-4-Hydroxy-2,3,4,5-tetrahydrodipicolinate. L-Aspartate 4-semialdehyde + Pyruvate <=> (2S,4S)-4-Hydroxy-2,3,4,5-tetrahydrodipicolinate + H2O (R10147, EC 4.3.3.7). Catalysed by 4-hydroxy-tetrahydrodipicolinate synthase: VC03_01445.
- (2S,4S)-4-Hydroxy-2,3,4,5-tetrahydrodipicolinate => 2,3,4,5-Tetrahydrodipicolinate. 2,3,4,5-Tetrahydrodipicolinate + NAD+ + H2O <=> (2S,4S)-4-Hydroxy-2,3,4,5-tetrahydrodipicolinate + NADH + H+ (R04198, EC 1.17.1.8). Catalysed by 4-hydroxy-tetrahydrodipicolinate reductase: VC03_04420.
- (2S,4S)-4-Hydroxy-2,3,4,5-tetrahydrodipicolinate => 2,3,4,5-Tetrahydrodipicolinate. 2,3,4,5-Tetrahydrodipicolinate + NADP+ + H2O <=> (2S,4S)-4-Hydroxy-2,3,4,5-tetrahydrodipicolinate + NADPH + H+ (R04199, EC 1.17.1.8). Catalysed by 4-hydroxy-tetrahydrodipicolinate reductase: VC03_04420.

## Other genes on the map
- VC03_01455: aspartate-semialdehyde dehydrogenase [K00133; EC 1.2.1.11]

## Compounds on the reference map, across all species
S-Adenosyl-L-methionine; Pyruvate; L-Aspartate; Sulfate; L-Arginine; L-Serine; L-Tyrosine; L-Threonine; Adenylyl sulfate; L-Aspartate 4-semialdehyde; Isonocardicin A; 3-(4-Hydroxyphenyl)pyruvate; Nocardicin E; Nocardicin A; 4-Phospho-L-aspartate; (S)-4-Hydroxymandelate; 4-Hydroxyphenylglyoxylate; 2,3,4,5-Tetrahydrodipicolinate; N-Acetyl-L-2-amino-6-oxopimelate; L-4-Hydroxyphenylglycine; SQ 26180; Nocardicin C; Isonocardicin C; Nocardicin G; (2S,4S)-4-Hydroxy-2,3,4,5-tetrahydrodipicolinate; C20911; C20912; C20913; C20914; C20915; C20916; Tabtoxin; Tabtoxinine-beta-lactam; Isotabtoxin; Tabtoxinine-delta-lactam; N1-Acetyl-tabtoxinine-beta-lactam; Sulfazecin; MM 42842; 3alpha-Hydroxy-3-aminoacylmonobactamic acid

The pathway described above: Monobactam biosynthesis - Sneathia vaginalis
KEGG pathway sns00261
Class: Metabolism > Biosynthesis of other secondary metabolites

Monobactams are beta-lactam antibiotics containing a monocyclic beta-lactam nucleus, which is structurally different from penicillin and cephalosporin core structures with another fused ring. This diagram shows biosynthesis of nocardicin A, a naturally occurring monobactam, via the pentapeptide formed by condensation of L-4-hydroxyphenylglycine (L-pHPG), L-arginine and L-serine. Other naturally occurring monobactams are also shown but the biosynthetic pathway is not yet fully characterized. Sulfazecin and other 3-aminomonobactamic acid derivatives are derived from serine or threonine, and tabtoxinine-beta-lactam is a phytotoxin. Aztreonam, a synthetic monobactam originally isolated as SQ 26,180 from Chromobacterium violaceum, is the first clinically used monobactam.

## Related pathways
- Alanine, aspartate and glutamate metabolism; Glycine, serine and threonine metabolism; Lysine biosynthesis; Phenylalanine, tyrosine and tryptophan biosynthesis
